Ribosome - Methanosarcina vacuolata
KEGG pathway mvc03010
Organism: Methanosarcina vacuolata (Prokaryotes > Archaea > Methanobacteriota > Methanosarcina)
Derived from the reference map by orthology, which does not show that the pathway is active here.
Class: Genetic Information Processing > Translation

## Genes
  MSVAZ_0531: SSU ribosomal protein SAe (S2p) [K02967]
  MSVAZ_0889: SSU ribosomal protein S3e (S3p) [K02982]
  MSVAZ_0862: SSU ribosomal protein S9e (S4p) [K02986]
  MSVAZ_0875: SSU ribosomal protein S2e (S5p) [K02988]
  MSVAZ_2396: SSU ribosomal protein S5e (S7p) [K02992]
  MSVAZ_0880: SSU ribosomal protein S15Ae (S8p) [K02994]
  MSVAZ_0534: SSU ribosomal protein S16e (S9p) [K02996]
  MSVAZ_2393: SSU ribosomal protein S20e (S10p) [K02946]
  MSVAZ_0861: SSU ribosomal protein S14e (S11p) [K02948]
  MSVAZ_2397: SSU ribosomal protein S23e (S12p) [K02950]
  MSVAZ_0863: SSU ribosomal protein S18e (S13p) [K02952]
  MSVAZ_0881: SSU ribosomal protein S29e (S14p) [K02954]
  MSVAZ_0756: SSU ribosomal protein S13e (S15p) [K02956]
  MSVAZ_0886: SSU ribosomal protein S11e (S17p) [K02961]
  MSVAZ_0891: SSU ribosomal protein S15e (S19p) [K02965]
  MSVAZ_2461: SSU ribosomal protein S3Ae [K02984]
  MSVAZ_0883: SSU ribosomal protein S4e [K02987]
  MSVAZ_1936: SSU ribosomal protein S6e [K02991]
  MSVAZ_2524: SSU ribosomal protein S8e [K02995]
  MSVAZ_0123: SSU ribosomal protein S17e [K02962]
  MSVAZ_3111: SSU ribosomal protein S19e [K02966]
  MSVAZ_0653: SSU ribosomal protein S24e [K02974]
  MSVAZ_2731: SSU ribosomal protein S27e [K02978]
  MSVAZ_0654: SSU ribosomal protein S27Ae [K02977]
  MSVAZ_1940: SSU ribosomal protein S28e [K02979]
  MSVAZ_3186: LSU ribosomal protein L10Ae (L1p) [K02863]
  MSVAZ_0892: LSU ribosomal protein L8e (L2p) [K02886]
  MSVAZ_0895: LSU ribosomal protein L3e (L3p) [K02906]
  MSVAZ_0882: LSU ribosomal protein L11e (L5p) [K02931]
  MSVAZ_0879: LSU ribosomal protein L9e (L6p) [K02933]
  MSVAZ_3185: LSU ribosomal protein P0 (L10p) [K02864]
  MSVAZ_3187: LSU ribosomal protein L12e (L11p) [K02867]
  MSVAZ_3184: LSU ribosomal protein L12a (P1/P2) [K02869]
  MSVAZ_0535: LSU ribosomal protein L13Ae (L13p) [K02871]
  MSVAZ_0885: LSU ribosomal protein L23e (L14p) [K02874]
  MSVAZ_0873: LSU ribosomal protein L27Ae (L15p) [K02876]
  MSVAZ_0876: LSU ribosomal protein L5e (L18p) [K02881]
  MSVAZ_0890: LSU ribosomal protein L17e (L22p) [K02890]
  MSVAZ_0893: LSU ribosomal protein L23Ae (L23p) [K02892]
  MSVAZ_0884: LSU ribosomal protein L26e (L24p) [K02895]
  MSVAZ_0888: LSU ribosomal protein L35e (L29p) [K02904]
  MSVAZ_0874: LSU ribosomal protein L7e (L30p) [K02907]
  MSVAZ_0894: LSU ribosomal protein L1e (L4p) [K02930]
  MSVAZ_1941: LSU ribosomal protein L7Ae [K02936]
  MSVAZ_0574: LSU ribosomal protein L10e (L16p) [K02866]
  MSVAZ_1167: LSU ribosomal protein L15e [K02877]
  MSVAZ_0536: LSU ribosomal protein L18e [K02883]
  MSVAZ_0877: LSU ribosomal protein L19e [K02885]
  MSVAZ_2177: LSU ribosomal protein L21e [K02889]
  MSVAZ_1939: LSU ribosomal protein L24e [K02896]
  MSVAZ_2399: LSU ribosomal protein L30e [K02908]
  MSVAZ_3115: LSU ribosomal protein L31e [K02910]
  MSVAZ_0878: LSU ribosomal protein L32e [K02912]
  MSVAZ_2171: LSU ribosomal protein L37e [K02922]
  MSVAZ_1158: LSU ribosomal protein L37Ae [K02921]
  MSVAZ_3114: LSU ribosomal protein L39e [K02924]
  MSVAZ_3249: LSU ribosomal protein L40e [K02927]
  MSVAZ_2732: LSU ribosomal protein L44e [K02929]
  MSVAZ_3117: LSU ribosomal protein L18Ae [K02944]
  MSVAZ_3509: small subunit ribosomal RNA [K01977]
  MSVAZ_3532: small subunit ribosomal RNA [K01977]
  MSVAZ_3560: small subunit ribosomal RNA [K01977]
  MSVAZ_3534: large subunit ribosomal RNA [K01980]
  MSVAZ_3510: large subunit ribosomal RNA [K01980]
  MSVAZ_3559: large subunit ribosomal RNA [K01980]
  MSVAZ_3511: 5S ribosomal RNA [K01985]
  MSVAZ_3558: 5S ribosomal RNA [K01985]
  MSVAZ_3535: 5S ribosomal RNA [K01985]
